KDO(2)-lipid A biosynthesis in Desulfovibrio piger

Class: Glycolipid biosynthesis. Proteins placed by automatic annotation (unreviewed entries).

Other members. Genes: acpP (DESPIGER_1071, A0A1K1LHJ8)
